Pyridoxal phosphate biosynthesis in Thioclava nitratireducens 25B10 4

Genome GCF_001940525.2 (Alphaproteobacteria); 5 of 8 orthologous groups present.

- PdxB, 4-phosphoerythronate dehydrogenase (COG1052; EC 1.1.1.290): BMG03_RS06765 (WP_075776165.1, 315 aa), BMG03_RS16265 (WP_075774114.1, 328 aa), BMG03_RS17655 (WP_077701324.1, 316 aa)
- dxs, Deoxyxylulose-5-phosphate synthase (COG1154; EC 2.2.1.7): BMG03_RS00805 (WP_075775337.1, 640 aa)
- pdxA, 4-hydroxy-L-threonine phosphate dehydrogenase PdxA (COG1995; EC 1.1.1.262): BMG03_RS08725 (WP_075774563.1, 340 aa)
- pdxJ, Pyridoxine 5'-phosphate synthase PdxJ (COG0854; EC 2.6.99.2): BMG03_RS18375 (WP_075776847.1, 247 aa)
- pdxH, Pyridoxine/pyridoxamine 5'-phosphate oxidase (COG0259; EC 1.4.3.5): BMG03_RS14185 (WP_075775647.1, 207 aa)
Not found in this genome: pdxK (COG2240), SNZ1 (COG0214), SNZ2 (COG0311)
